GDP-alpha-D-mannose biosynthesis in Exophiala spinifera

Class: Nucleotide-sugar biosynthesis. Proteins placed by automatic annotation (unreviewed entries).

Sub-pathway: alpha-D-mannose 1-phosphate from D-fructose 6-phosphate
Step 1 of 2: mannose-6-phosphate isomerase (EC 5.3.1.8). Genes: PV08_06851 (A0A0D2B5X9), PV08_03019 (A0A0D2BJE6)
  D-mannose 6-phosphate = D-fructose 6-phosphate [RHEA:12356]
Step 2 of 2: phosphomannomutase (EC 5.4.2.8). Genes: PV08_04744 (A0A0D2BG33)
  alpha-D-mannose 1-phosphate = D-mannose 6-phosphate [RHEA:11140]

Sub-pathway: GDP-alpha-D-mannose from alpha-D-mannose 1-phosphate (GTP route)
Step 1 of 1: mannose-1-phosphate guanylyltransferase (EC 2.7.7.13). Genes: PV08_07104 (A0A0D1ZNA2)
  alpha-D-mannose 1-phosphate + GTP + H(+) = GDP-alpha-D-mannose + diphosphate [RHEA:15229]
